Organism: Parolsenella catena. Proteins placed by automatic annotation (unreviewed entries).

Sub-pathway: isopentenyl diphosphate from 1-deoxy-D-xylulose 5-phosphate
Step 1 of 6: 1-deoxy-D-xylulose-5-phosphate reductoisomerase (EC 1.1.1.267). Genes: dxr (Pcatena_08210, A0A3G9K7E6)
  2-C-methyl-D-erythritol 4-phosphate + NADP(+) = 1-deoxy-D-xylulose 5-phosphate + NADPH + H(+) [RHEA:13717]
Step 2 of 6: 2-C-methyl-D-erythritol 4-phosphate cytidylyltransferase (EC 2.7.7.60). Genes: ispD (Pcatena_01660, A0A3G9K7E8)
  2-C-methyl-D-erythritol 4-phosphate + CTP + H(+) = 4-CDP-2-C-methyl-D-erythritol + diphosphate [RHEA:13429]
Step 3 of 6: 4-(cytidine 5'-diphospho)-2-C-methyl-D-erythritol kinase (EC 2.7.1.148). Genes: ispE (Pcatena_13400, A0A3G9JZN1)
  4-CDP-2-C-methyl-D-erythritol + ATP = 4-CDP-2-C-methyl-D-erythritol 2-phosphate + ADP + H(+) [RHEA:18437]
Step 4 of 6: 2-C-methyl-D-erythritol 2,4-cyclodiphosphate synthase (EC 4.6.1.12). Genes: ispF (Pcatena_01670, A0A3G9K9F9)
  4-CDP-2-C-methyl-D-erythritol 2-phosphate = 2-C-methyl-D-erythritol 2,4-cyclic diphosphate + CMP [RHEA:23864]
Step 5 of 6: (E)-4-hydroxy-3-methylbut-2-enyl-diphosphate synthase (flavodoxin) (EC 1.17.7.3). Genes: ispG (Pcatena_08190, A0A3G9K5R4)
  (2E)-4-hydroxy-3-methylbut-2-enyl diphosphate + oxidized [flavodoxin] + H2O + 2 H(+) = 2-C-methyl-D-erythritol 2,4-cyclic diphosphate + reduced [flavodoxin] [RHEA:43604]
Step 6 of 6: 4-hydroxy-3-methylbut-2-enyl diphosphate reductase (EC 1.17.7.4). Genes: ispH (Pcatena_08050, A0A3G9JXR3)
  isopentenyl diphosphate + 2 oxidized [2Fe-2S]-[ferredoxin] + H2O = (2E)-4-hydroxy-3-methylbut-2-enyl diphosphate + 2 reduced [2Fe-2S]-[ferredoxin] + 2 H(+) [RHEA:24488]
  dimethylallyl diphosphate + 2 oxidized [2Fe-2S]-[ferredoxin] + H2O = (2E)-4-hydroxy-3-methylbut-2-enyl diphosphate + 2 reduced [2Fe-2S]-[ferredoxin] + 2 H(+) [RHEA:24825]

Pathway: isopentenyl diphosphate biosynthesis via DXP pathway (isoprenoid biosynthesis) in Parolsenella catena.
